A KEGG organism pathway
Organism: Jeotgalibacillus sp. 10bf12
Derived from the reference map by orthology, which does not show that the pathway is active here.
Only part of this genome's gene assignments is listed here.

[Reactions]
* D-Glyceraldehyde 3-phosphate <=> Glycerone phosphate (R01015, EC 5.3.1.1). Catalysed by triosephosphate isomerase (TIM): tpiA (DH10bf12_16915).

Name of this pathway: Carbon fixation in photosynthetic organisms - Jeotgalibacillus sp. 10bf12
KEGG pathway jeb00710
Class: Metabolism > Energy metabolism
